A KEGG organism pathway
Organism: Gulosibacter sediminis (Prokaryotes > Bacteria > Actinomycetota > Gulosibacter)
Derived from the reference map by orthology, which does not show that the pathway is active here.

## Reactions
- L-Glutamate => gamma-L-Glutamyl-L-cysteine. ATP + L-Glutamate + L-Cysteine <=> ADP + Orthophosphate + gamma-L-Glutamyl-L-cysteine (R00894, EC 6.3.2.2). Catalysed by glutamate---cysteine ligase / carboxylate-amine ligase: M3M28_02680.
- 5-Oxoproline => L-Glutamate. ATP + 5-Oxoproline + 2 H2O <=> ADP + Orthophosphate + L-Glutamate (R00251, EC 3.5.2.9). Catalysed by 5-oxoprolinase (ATP-hydrolysing) subunit A: M3M28_10220.
- Cys-Gly => Glycine + L-Cysteine. Cys-Gly + H2O <=> L-Cysteine + Glycine (R00899, EC 3.4.11.1, 3.4.11.2). Catalysed by leucyl aminopeptidase: M3M28_06190; aminopeptidase N: pepN (M3M28_03320).
- R-S-Cysteinylglycine => S-Substituted L-cysteine + Glycine. R-S-Cysteinylglycine + H2O <=> S-Substituted L-cysteine + Glycine (R04951, EC 3.4.11.1, 3.4.11.2). Catalysed by leucyl aminopeptidase: M3M28_06190; aminopeptidase N: pepN.
- NADP+ => NADPH. Isocitrate + NADP+ <=> 2-Oxoglutarate + CO2 + NADPH + H+ (R00267, EC 1.1.1.42). Catalysed by isocitrate dehydrogenase: M3M28_09515.
- NADP+ => NADPH. 6-Phospho-D-gluconate + NADP+ <=> D-Ribulose 5-phosphate + CO2 + NADPH + H+ (R01528, EC 1.1.1.44). Catalysed by 6-phosphogluconate dehydrogenase: gndA (M3M28_04490).
- NADP+ => NADPH. beta-D-Glucose 6-phosphate + NADP+ <=> D-Glucono-1,5-lactone 6-phosphate + NADPH + H+ (R02736, EC 1.1.1.363, 1.1.1.49). Catalysed by glucose-6-phosphate 1-dehydrogenase: zwf (M3M28_06535).

The pathway described above: Glutathione metabolism - Gulosibacter sediminis
KEGG pathway gsd00480
Class: Metabolism > Metabolism of other amino acids
